A KEGG organism pathway
Organism: Cercocebus atys (sooty mangabey) (Eukaryotes > Animals > Mammals > Primates)
Genes are placed on KEGG's reference pathway by orthology. The organism may not use every step.

[Interactions and regulation (reference wiring, genes placed by orthology)]
- CACNA1G/CACNA1H/CACNA1I is linked to TRPC1/TRPC4/TRPC5 (relation type not given).
- GABBR2/GABBR1 is linked to KCNJ11 group (KCNJ11, KCNJ3, KCNJ6, KCNJ9, KCNJ5) (relation type not given).
- Estradiol-17beta is linked to 105576034 [KISS1] (relation type not given).
- 105576034 [KISS1] is linked to KISS1R (relation type not given).
- KISS1R is linked to GNAQ/GNA11, PIK3R2 group (PIK3R2, PIK3R3, PIK3R1, PIK3CD, PIK3CB, PIK3CA) and ARRB1/ARRB2 (relation type not given).
- GNAQ/GNA11 is linked to PLCB2 group (PLCB2, PLCB3, PLCB4, PLCB1) (relation type not given).
- PLCB2 group is linked to Diacylglycerol and D-myo-Inositol 1,4,5-trisphosphate (relation type not given).
- Diacylglycerol is linked to PRKCA/PRKCB/PRKCG, TRPC1/TRPC4/TRPC5 and KCNJ11 group (relation type not given).
- PRKCA/PRKCB/PRKCG is linked to HRAS/KRAS/NRAS and KCNN1 group (KCNN1, KCNN2, KCNN3, KCNN4) (relation type not given).
- HRAS/KRAS/NRAS is linked to RAF1 (relation type not given).
- RAF1 is linked to MAP2K1/MAP2K2 (relation type not given).
- MAP2K1/MAP2K2 is linked to MAPK1/MAPK3 (relation type not given).
- MAPK1/MAPK3 is linked to GNRH1/GNRH2 (relation type not given).
- D-myo-Inositol 1,4,5-trisphosphate is linked to ITPR1/ITPR2/ITPR3 (relation type not given).
- ITPR1/ITPR2/ITPR3 is linked to Calcium cation (relation type not given).
- Calcium cation is linked to PRKCA/PRKCB/PRKCG (relation type not given).
- ARRB1/ARRB2 is linked to MAPK1/MAPK3 (relation type not given).
- PIK3R2 group is linked to AKT3/AKT1/AKT2 (relation type not given).
- AKT3/AKT1/AKT2 is linked to GNRH1/GNRH2 (relation type not given).
- Testosterone is linked to 105576034 [KISS1] (relation type not given).
- Estradiol-17beta is linked to ESR2 and GPER1 (relation type not given).
- ESR2 is linked to CACNA1G, CACNA1H and CACNA1I (relation type not given).

[Genes]
- PIK3CD (105580892): phosphatidylinositol 4,5-bisphosphate 3-kinase catalytic subunit delta isoform isoform X1 [K00922; EC 2.7.1.153]
- PIK3CB (105586383): phosphatidylinositol 4,5-bisphosphate 3-kinase catalytic subunit beta isoform isoform X1 [K00922; EC 2.7.1.153]
- PIK3CA (105597716): LOW QUALITY PROTEIN: phosphatidylinositol 4,5-bisphosphate 3-kinase catalytic subunit alpha isoform [K00922; EC 2.7.1.153]
- PIK3R2 (105571321): phosphatidylinositol 3-kinase regulatory subunit beta [K02649]
- PIK3R3 (105594576): phosphatidylinositol 3-kinase regulatory subunit gamma isoform X1 [K02649]
- PIK3R1 (105599262): phosphatidylinositol 3-kinase regulatory subunit alpha isoform X1 [K02649]
- PRKCA (105599331): protein kinase C alpha type isoform X1 [K02677; EC 2.7.11.13]
- HRAS (105577198): GTPase HRas isoform X1 [K02833]
- GPER1 (105571771): G-protein coupled estrogen receptor 1 [K04246]
- RAF1 (105585803): RAF proto-oncogene serine/threonine-protein kinase isoform X1 [K04366; EC 2.7.11.1]
- MAP2K1 (105601165): dual specificity mitogen-activated protein kinase kinase 1 [K04368; EC 2.7.12.2]
- MAP2K2 (105591800): dual specificity mitogen-activated protein kinase kinase 2 isoform X1 [K04369; EC 2.7.12.2]
- MAPK1 (105598233): mitogen-activated protein kinase 1 [K04371; EC 2.7.11.24]
- MAPK3 (105598850): mitogen-activated protein kinase 3 [K04371; EC 2.7.11.24]
- ARRB1 (105578731): beta-arrestin-1 isoform X1 [K04439]
- ARRB2 (105583572): beta-arrestin-2 isoform X1 [K04439]
- AKT3 (105574942): RAC-gamma serine/threonine-protein kinase isoform X1 [K04456; EC 2.7.11.1]
- AKT1 (105596769): RAC-alpha serine/threonine-protein kinase isoform X1 [K04456; EC 2.7.11.1]
- AKT2 (105597977): RAC-beta serine/threonine-protein kinase isoform X1 [K04456; EC 2.7.11.1]
- GABBR2 (105593043): gamma-aminobutyric acid type B receptor subunit 2 [K04615]
- GABBR1 (105600882): gamma-aminobutyric acid type B receptor subunit 1 isoform X1 [K04615]
- GNAQ (105584209): guanine nucleotide-binding protein G(q) subunit alpha [K04634]
- GNA11 (105591769): guanine nucleotide-binding protein subunit alpha-11 [K04635]
- CACNA1C (105582968): voltage-dependent L-type calcium channel subunit alpha-1C isoform X1 [K04850]
- CACNA1D (105585586): voltage-dependent L-type calcium channel subunit alpha-1D isoform X1 [K04851]
- CACNA1F (105573107): voltage-dependent L-type calcium channel subunit alpha-1F isoform X1 [K04853]
- CACNA1G (105579425): voltage-dependent T-type calcium channel subunit alpha-1G isoform X1 [K04854]
- CACNA1H (105574047): voltage-dependent T-type calcium channel subunit alpha-1H isoform X1 [K04855]
- CACNA1I (105572851): voltage-dependent T-type calcium channel subunit alpha-1I isoform X1 [K04856]
- CACNA1S (105575216): voltage-dependent L-type calcium channel subunit alpha-1S isoform X1 [K04857]
- KCNN1 (105601684): small conductance calcium-activated potassium channel protein 1 isoform X1 [K04942]
- KCNN2 (105590682): small conductance calcium-activated potassium channel protein 2 isoform X1 [K04943]
- KCNN3 (105593501): small conductance calcium-activated potassium channel protein 3 isoform X1 [K04944]
- KCNN4 (105572265): intermediate conductance calcium-activated potassium channel protein 4 isoform X1 [K04945]
- HCN1 (105583519): potassium/sodium hyperpolarization-activated cyclic nucleotide-gated channel 1 isoform X1 [K04954]
- HCN2 (105591676): LOW QUALITY PROTEIN: potassium/sodium hyperpolarization-activated cyclic nucleotide-gated channel 2 [K04955]
- HCN3 (105593534): potassium/sodium hyperpolarization-activated cyclic nucleotide-gated channel 3 [K04956]
- ITPR1 (105585726): LOW QUALITY PROTEIN: inositol 1,4,5-trisphosphate receptor type 1 [K04958]
- ITPR2 (105601409): inositol 1,4,5-trisphosphate receptor type 2 isoform X1 [K04959]
- ITPR3 (105593244): LOW QUALITY PROTEIN: inositol 1,4,5-trisphosphate receptor type 3 [K04960]
- TRPC1 (105586339): short transient receptor potential channel 1 isoform X1 [K04964]
- TRPC4 (105587850): short transient receptor potential channel 4 isoform X1 [K04967]
- TRPC5 (105598436): short transient receptor potential channel 5 [K04968]
- KCNJ3 (105575989): G protein-activated inward rectifier potassium channel 1 isoform X1 [K04997]
- KCNJ5 (105582639): G protein-activated inward rectifier potassium channel 4 [K04999]
- KCNJ6 (105575434): G protein-activated inward rectifier potassium channel 2 isoform X1 [K05000]
- KCNJ9 (105589290): G protein-activated inward rectifier potassium channel 3 isoform X1 [K05002]
- KCNJ11 (105598895): ATP-sensitive inward rectifier potassium channel 11 isoform X1 [K05004]
- GNRH1 (105579193): progonadoliberin-1 isoform X1 [K05252]
- GNRH2 (105582156): progonadoliberin-2 isoform X1 [K05252]
- PLCB2 (105574260): 1-phosphatidylinositol 4,5-bisphosphate phosphodiesterase beta-2 [K05858; EC 3.1.4.11]
- PLCB3 (105577494): 1-phosphatidylinositol 4,5-bisphosphate phosphodiesterase beta-3 isoform X1 [K05858; EC 3.1.4.11]
- PLCB4 (105582089): 1-phosphatidylinositol 4,5-bisphosphate phosphodiesterase beta-4 isoform X1 [K05858; EC 3.1.4.11]
- PLCB1 (105582092): 1-phosphatidylinositol 4,5-bisphosphate phosphodiesterase beta-1 [K05858; EC 3.1.4.11]
- SPP1 (105576753): osteopontin isoform X1 [K06250]
- KRAS (105585038): GTPase KRas isoform X1 [K07827]
- NRAS (105596344): GTPase NRas isoform X1 [K07828]
- KISS1R (105591694): kiSS-1 receptor [K08374]
- LHB (105595269): lutropin subunit beta isoform X1 [K08521]
- CGA (105589009): glycoprotein hormones alpha chain [K08522]
- ESR2 (105582825): estrogen receptor beta [K08551]
- PRKCB (105586076): protein kinase C beta type isoform X1 [K19662; EC 2.7.11.13]
- PRKCG (105595654): protein kinase C gamma type [K19663; EC 2.7.11.13]
- 105576034: metastasis-suppressor KiSS-1 [K23140]

Name of this pathway: GnRH secretion - Cercocebus atys (sooty mangabey)
KEGG pathway caty04929
Class: Organismal Systems > Endocrine system

Hypothalamic gonadotropin-releasing hormone (GnRH) neurons are key regulators of reproduction. They release GnRH into the portal circulation. In turn, GnRH stimulates the pituitary gland to secrete follicle-stimulating hormone and luteinizing hormone (LH) to regulate gonadal functions. Gonadal steroids provide feedback to regulate GnRH release. GnRH neurons express the kisspeptin receptor, GPR 54, and kisspeptins potently stimulate the release of GnRH by depolarising and inducing sustained action potential firing in GnRH neurons. It is also demonstrated that Kisspeptin-GPR54 system positively regulates the GnRH expression  with a time course consistent with activation of Akt and MAP kinase signaling pathways.
